Organism: Megamonas hypermegale. Proteins placed by automatic annotation (unreviewed entries).

Sub-pathway: thiamine phosphate from 4-amino-2-methyl-5-diphosphomethylpyrimidine and 4-methyl-5-(2-phosphoethyl)-thiazole
Step 1 of 1: thiamine phosphate synthase (EC 2.5.1.3). Genes: thiE (SAMEA4364220_01569, A0A239TWW0)
  2-(2-carboxy-4-methylthiazol-5-yl)ethyl phosphate + 4-amino-2-methyl-5-(diphosphooxymethyl)pyrimidine + 2 H(+) = thiamine phosphate + CO2 + diphosphate [RHEA:47848]
  4-methyl-5-(2-phosphooxyethyl)-thiazole + 4-amino-2-methyl-5-(diphosphooxymethyl)pyrimidine + H(+) = thiamine phosphate + diphosphate [RHEA:22328]
  2-[(2R,5Z)-2-carboxy-4-methylthiazol-5(2H)-ylidene]ethyl phosphate + 4-amino-2-methyl-5-(diphosphooxymethyl)pyrimidine + 2 H(+) = thiamine phosphate + CO2 + diphosphate [RHEA:47844]

Not placed at a step:
Member: phosphomethylpyrimidine synthase (EC 4.1.99.17). Genes: thiC (SAMEA4364220_01701, A0A239TYW2)
  5-amino-1-(5-phospho-beta-D-ribosyl)imidazole + S-adenosyl-L-methionine = 4-amino-2-methyl-5-(phosphooxymethyl)pyrimidine + CO + 5'-deoxyadenosine + formate + L-methionine + 3 H(+) [RHEA:24840]
Member: thiazole synthase (EC 2.8.1.10). Genes: thiG (SAMEA4364220_00968, A0A239TMI5)
  [ThiS sulfur-carrier protein]-C-terminal-Gly-aminoethanethioate + 2-iminoacetate + 1-deoxy-D-xylulose 5-phosphate = [ThiS sulfur-carrier protein]-C-terminal Gly-Gly + 2-[(2R,5Z)-2-carboxy-4-methylthiazol-5(2H)-ylidene]ethyl phosphate + 2 H2O + H(+) [RHEA:26297]

Pathway: thiamine diphosphate biosynthesis (cofactor biosynthesis) in Megamonas hypermegale.
